Roseitalea-porphyridii (paromita98/RECONSTRUCTION-OF-GENOME-SCALE-METABOLIC-MODEL): rosmarinic acid biosynthesis II
Organism: Roseitalea porphyridii
5 reactions and 5 genes.

1. Phenyllactate:NAD+ oxidoreductase (rxn00997_c0), EC 1.1.1.110, 1.1.1.222
   NAD + PLCT <-> H+ + NADH + Phenylpyruvate  (cytosol)
   MetaNetX MNXR106955

2. Phenyllactate:NADP+ oxidoreductase (rxn00998_c0), EC 1.1.1.110, 1.1.1.222
   NADP + PLCT <-> H+ + NADPH + Phenylpyruvate  (cytosol)
   MetaNetX MNXR106956

3. 3,4-Dihydroxy-L-phenylalanine:2-oxoglutarate aminotransferase (rxn01496_c0), EC 2.6.1.49
   2-Oxoglutarate + L-Dopa <-> L-Glutamate + 3-(3,4-Dihydroxyphenyl)pyruvate  (cytosol)
   Genes: NZ_CP036532_1_1265319_1264015 or NZ_CP036532_1_2038273_2039709 or NZ_CP036532_1_3247791_3246301 or NZ_CP036532_1_3283739_3282312 or NZ_CP036532_1_577726_579180
   KEGG R02077; MetaNetX MNXR107300

4. 4-hydroxyphenyllactate:NAD+ oxidoreductase (rxn02392_c0), EC 1.1.1.110, 1.1.1.222
   NAD + HPL <-> H+ + NADH + p-hydroxyphenylpyruvate  (cytosol)
   KEGG R03336; MetaNetX MNXR94842

5. 4-Hydroxyphenyllactate:NADP+ oxidoreductase (rxn02394_c0), EC 1.1.1.110, 1.1.1.222
   NADP + HPL <-> H+ + NADPH + p-hydroxyphenylpyruvate  (cytosol)
   KEGG R03338; MetaNetX MNXR108104

Genes: NZ_CP036532_1_1265319_1264015, NZ_CP036532_1_2038273_2039709, NZ_CP036532_1_3247791_3246301, NZ_CP036532_1_3283739_3282312, NZ_CP036532_1_577726_579180